Chorismate biosynthesis in Bartonella grahamii as4aup

Class: Metabolic intermediate biosynthesis. Proteins placed by automatic annotation (unreviewed entries).

Sub-pathway: chorismate from D-erythrose 4-phosphate and phosphoenolpyruvate
Step 2 of 7: 3-dehydroquinate synthase (EC 4.2.3.4). Genes: aroB (Bgr_19980, C6AAZ4)
  7-phospho-2-dehydro-3-deoxy-D-arabino-heptonate = 3-dehydroquinate + phosphate [RHEA:21968]
Step 3 of 7: 3-dehydroquinate dehydratase (EC 4.2.1.10). Genes: aroQ (Bgr_01190, C6ABD6)
  3-dehydroquinate = 3-dehydroshikimate + H2O [RHEA:21096]
Step 4 of 7: shikimate dehydrogenase (NADP(+)) (EC 1.1.1.25). Genes: aroE (Bgr_00030, C6AB29)
  shikimate + NADP(+) = 3-dehydroshikimate + NADPH + H(+) [RHEA:17737]
Step 5 of 7: shikimate kinase (EC 2.7.1.71). Genes: aroK (Bgr_19970, C6AAZ3)
  shikimate + ATP = 3-phosphoshikimate + ADP + H(+) [RHEA:13121]
Step 6 of 7: 3-phosphoshikimate 1-carboxyvinyltransferase (EC 2.5.1.19). Genes: aroA (Bgr_00780, C6AB97)
  3-phosphoshikimate + phosphoenolpyruvate = 5-O-(1-carboxyvinyl)-3-phosphoshikimate + phosphate [RHEA:21256]
Step 7 of 7: chorismate synthase (EC 4.2.3.5). Genes: aroC (Bgr_04640, C6AC78)
  5-O-(1-carboxyvinyl)-3-phosphoshikimate = chorismate + phosphate [RHEA:21020]
